Alanine and Aspartate Metabolism in Thermus filiformis ATCC 43280
Subsystem of EMBL GEMs Thermus filiformis ATCC 43280, a genome-scale metabolic model of Thermus filiformis ATCC 43280. It holds 7 reactions and 7 genes.
The model file names no subsystems; reactions are grouped by the subsystem or pathway that their identifiers have in BiGG, VMH, KEGG or MetaCyc, so a group may be only a fragment of its pathway.

reaction | equation | compartment | EC | gene rule | PMID
Alanine racemase | L-Alanine ⇌ D-Alanine | cytosol | 5.1.1.1 | WP_045246112.1 | -
L-alanine transaminase | 2-Oxoglutarate + L-Alanine ⇌ L-Glutamate + Pyruvate | cytosol | 2.6.1.2 | WP_038064630.1 or WP_038066781.1 | -
Aspartate transaminase | 2-Oxoglutarate + L-Aspartate ⇌ L-Glutamate + Oxaloacetate | cytosol | 2.6.1.1 | WP_038064630.1 or WP_038066382.1 | -
E L-alanine-alpha-keto acid aminotransferase | L-Alanine + Oxaloacetate ⇌ L-Aspartate + Pyruvate | cytosol | 2.6.1.12 | WP_082077950.1 | -
Asparagine synthetase | L-Aspartate + ATP + Ammonium → AMP + L-Asparagine + H+ + Diphosphate | cytosol | 6.3.1.1 | - | -
L-aspartate oxidase | L-Aspartate + H2O + O2 → Hydrogen peroxide + Ammonium + Oxaloacetate | cytosol | 1.4.3.2 | WP_038064142.1 | -
Aspartate semialdehyde dehydrogenase  irreversible | 4-Phospho-L-aspartate + H+ + NADPH → L-Aspartate 4-semialdehyde + NADP+ + Phosphate | cytosol | 1.2.1.11 | WP_038063994.1 | -

Genes: WP_045246112.1, WP_038064630.1, WP_038066781.1, WP_038063994.1, WP_038064142.1, WP_038066382.1, WP_082077950.1